Organism: Spirodela polyrhiza
Source: MapMan bin assignment (PLAZA 5.0)

Genes assigned to this bin (1):
- Spipo13G0044200

MapMan bin: DNA damage response > nucleotide excision repair (NER) > global genome nucleotide excision repair (GG-NER) > UV-damaged DNA-binding protein (UV-DDB) heterodimer > ubiquitination complex adapter component DDB1
Identifier: 14.6.1.3.1
Parent bin: DNA damage response > nucleotide excision repair (NER) > global genome nucleotide excision repair (GG-NER) > UV-damaged DNA-binding protein (UV-DDB) heterodimer
